Organism: Rattus norvegicus

Inferred computationally, by protein orthology, from the curated human pathway; names of forms and residue numbers follow that pathway's proteins.

Steps in order:

(1) SLCO1B1,1B3,2B1-3 transport ATV from extracelluar region to cytosol
ATV [extracellular region] -> ATV [cytosol]
Catalysed by: SLCO1B1,1B3,2B1-3 [plasma membrane], secondary active transmembrane transporter activity
Where:
  ATV = atorvastatin [Guide to Pharmacology:2949]
  SLCO1B1,1B3,2B1-3 = any of Slco1b2(1-691), Slco2b1(23-709)
Evidence (PubMed): 10601278, 23531488, 21278621, 33805706, 24799396, 19785645
Next: step 4, step 2, step 6, step 10
Leads on, in another pathway, to: HMGCR dimer binds statins

(2) CYP3A4 monooxygenates ATV to 2-OH-ATV
NADPH + O2 + ATV + H+ -> NADP+ + 2-OH-ATV + H2O
Takes place in: cytosol
Catalysed by: Homologues of CYP3A4 [endoplasmic reticulum membrane], monooxygenase activity
Where:
  2-OH-ATV = o-hydroxyatorvastatin [Guide to Pharmacology:6705]
  Homologues of CYP3A4 = any of CYP3A4 (Cyp3a62), CYP3A4 (Cyp3a23-3a1), CYP3A4 (Cyp3a2), CYP3A4 (Cyp3a9), CYP3A4 (Cyp3a18)
Evidence (PubMed): 15801541, 18720283
Next: step 3

(3) UGT1A3 lactonizes 2-OH-ATV to 2-OH-ATVL
2-OH-ATV + UDP-GlcA -> GlcA + 2-OH-ATVL + H+ + UDP
Takes place in: cytosol
Catalysed by: Homologues of UGT1A4 [endoplasmic reticulum membrane], glucuronosyltransferase activity (EC 2.4.1.17)
Where:
  UDP-GlcA = UDP-alpha-D-glucuronate(3-)
  GlcA = D-glucopyranuronate
  2-OH-ATVL = 2-hydroxyatorvastatin lactone
  Homologues of UGT1A4 = any of Ugt1a2, Ugt1a3, Ugt1a5
Evidence (PubMed): 11950779, 18294823, 23580084, 19794410, 22555810, 26412035
Next: step 10

(4) CYP3A4 monooxygenates ATV to 4-OH-ATV
NADPH + O2 + ATV + H+ -> NADP+ + 4-OH-ATV + H2O
Takes place in: cytosol
Catalysed by: Homologues of CYP3A4 [endoplasmic reticulum membrane], monooxygenase activity
Where:
  4-OH-ATV = p-hydroxyatorvastatin [Guide to Pharmacology:7359]
Evidence (PubMed): 15801541, 18720283
Next: step 5

(5) UGT1A3 lactonizes 4-OH-ATV to 4-OH-ATVL
UDP-GlcA + 4-OH-ATV -> 4-OH-ATVL + GlcA + H+ + UDP
Takes place in: cytosol
Catalysed by: Homologues of UGT1A4 [endoplasmic reticulum membrane], glucuronosyltransferase activity (EC 2.4.1.17)
Where:
  4-OH-ATVL = 4-hydroxyatorvastatin lactone
Evidence (PubMed): 11950779, 18294823, 23580084, 19794410, 22555810, 26412035
Next: step 10

(6) UGT1A3 lactonizes ATV to ATVL
ATV + UDP-GlcA -> GlcA + H+ + UDP + ATVL
Takes place in: cytosol
Catalysed by: Homologues of UGT1A4 [endoplasmic reticulum membrane], glucuronosyltransferase activity (EC 2.4.1.17)
Where:
  ATVL = atorvastatin lactone [Guide to Pharmacology:2957]
Evidence (PubMed): 11950779, 18294823, 23580084, 19794410, 22555810, 26412035
Next: step 7, step 8, step 10, step 9

(7) PON1,3 hydrolyse ATVL to ATV
H2O + ATVL -> ATV + H+
Takes place in: cytosol
Catalysed by: PON1,3:2xCa2+ dimers [endoplasmic reticulum membrane], acyl-L-homoserine-lactone lactonohydrolase activity (EC 3.1.1.81)
Where:
  PON1,3:2xCa2+ dimers = any of PON1:2xCa2+ dimer, PON3:2xCa2+ dimer
  PON1:2xCa2+ dimer = complex of 4 Ca2+, 2 PON1
  PON3:2xCa2+ dimer = complex of 4 Ca2+, 2 PON3
Evidence (PubMed): 21852972, 9414488

(8) CYP3A4 monooxygenates ATVL to 4-OH-ATVL
NADPH + O2 + H+ + ATVL -> 4-OH-ATVL + NADP+ + H2O
Takes place in: cytosol
Catalysed by: Homologues of CYP3A4 [endoplasmic reticulum membrane], monooxygenase activity
Evidence (PubMed): 34045219, 15801541, 11038166, 18720283

(9) CYP3A4 monooxygenates ATVL to 2-OH-ATVL
NADPH + O2 + H+ + ATVL -> NADP+ + 2-OH-ATVL + H2O
Takes place in: cytosol
Catalysed by: Homologues of CYP3A4 [endoplasmic reticulum membrane], monooxygenase activity
Evidence (PubMed): 34045219, 15801541, 11038166, 18720283

(10) MRPs transport ATV and its metabolites into bile
ATVs [cytosol] -> ATVs [extracellular region]
Catalysed by: ABCB1,ABCC2 [plasma membrane], ABC-type xenobiotic transporter activity (EC 7.6.2.2)
Where:
  ATVs = any of 2-OH-ATVL, 4-OH-ATVL, ATV, ATVL
  ABCB1,ABCC2 = any of ABCB1, ABCC2
Evidence (PubMed): 23562342, 15497697

Members (14): Abcb1, Abcc2, Cyp3a18, Cyp3a2, Cyp3a23-3a1, Cyp3a62, Cyp3a9, Pon1, Pon3, Slco1b2, Slco2b1, Ugt1a2, Ugt1a3, Ugt1a5

Pathway: Atorvastatin ADME
Reactome R-RNO-9754706; GO: xenobiotic metabolic process (GO:0006805)

Part of: Drug ADME

Evidence (PubMed): 12949632, 20678686, 11693468, 15660968, 19785645, 14531725